Protein translocation > chloroplast > thylakoid membrane SRP insertion system > SRP receptor protein (cpFtsY)
Oryza sativa Japonica Group, MapMan bin assignment (MapMan store resource 541)

Identifier: 23.1.7.4
Parent bin: Protein translocation > chloroplast > thylakoid membrane SRP insertion system

Genes assigned to this bin (1):
- LOC4325387 (cell division protein FtsY homolog, chloroplastic)
